MapMan bin: Redox homeostasis > glutathione-based redox regulation > glutathione degradation > deaminated-glutathione amidase
Species: Selaginella moellendorffii
Database: MapMan bin assignment (PLAZA 5.0)
Identifier: 10.3.2.3
Parent bin: Redox homeostasis > glutathione-based redox regulation > glutathione degradation

Genes assigned to this bin (1):
- SMO118G0339
